MapMan bin: Carbohydrate metabolism > sucrose metabolism > degradation > sucrose synthase
Species: Zea mays
Database: MapMan bin assignment (PLAZA 5.0)
Identifier: 3.1.4.2
Parent bin: Carbohydrate metabolism > sucrose metabolism > degradation

Genes assigned to this bin (6):
LOC542091, LOC100278478, LOC542247, LOC103654087, LOC542365, LOC103634623
